Ether lipid metabolism - Streptomyces hawaiiensis
KEGG pathway shaw00565
Organism: Streptomyces hawaiiensis (Prokaryotes > Bacteria > Actinomycetota > Streptomyces)
Derived from the reference map by orthology, which does not show that the pathway is active here.
Only part of this genome's gene assignments is listed here.
Class: Metabolism > Lipid metabolism

Reactions:
- O-1-Alk-1-enyl-2-acyl-sn-glycero-3-phosphoethanolamine => 1-Alkenyl-2-acylglycerol. O-1-Alk-1-enyl-2-acyl-sn-glycero-3-phosphoethanolamine + H2O <=> 1-Alkenyl-2-acylglycerol + Ethanolamine phosphate (R07381, EC 3.1.4.3). Catalysed by phospholipase C: CEB94_35220.
